A KEGG organism pathway
Organism: Enterococcus faecium Aus0085 (Prokaryotes > Bacteria > Bacilli > Enterococcus)
The steps and any description are KEGG's general ones. This genome's genes are matched to them by orthology.

Genes
EFAU085_01712: Aspartate racemase [K01779; EC 5.1.1.13]

Name of this pathway: Nonribosomal peptide structures - Enterococcus faecium Aus0085
KEGG pathway efau01054
Class: Metabolism > Metabolism of terpenoids and polyketides
